Carbapenem biosynthesis - Serratia marcescens WW4
KEGG pathway smw00332
Organism: Serratia marcescens WW4 (Prokaryotes > Bacteria > Enterobacteria > Serratia)
The steps and any description are KEGG's general ones. This genome's genes are matched to them by orthology.
Class: Metabolism > Biosynthesis of other secondary metabolites

[Reactions]
* L-Glutamate => L-Glutamyl 5-phosphate. ATP + L-Glutamate <=> ADP + L-Glutamyl 5-phosphate (R00239, EC 2.7.2.11). Catalysed by glutamate 5-kinase: proB (SMWW4_v1c08920).
* L-Glutamyl 5-phosphate => L-Glutamate 5-semialdehyde. L-Glutamate 5-semialdehyde + Orthophosphate + NADP+ <=> L-Glutamyl 5-phosphate + NADPH + H+ (R03313, EC 1.2.1.41). Catalysed by glutamate-5-semialdehyde dehydrogenase: proA (SMWW4_v1c08930).
